(S)-allantoin degradation in Streptomyces himalayensis subsp. aureolus

Class: Nitrogen metabolism. Proteins placed by automatic annotation (unreviewed entries).

Sub-pathway: (S)-ureidoglycolate from allantoate (aminidohydrolase route)
Step 1 of 1: allantoicase (EC 3.5.3.4). Genes: alc (H1V43_15860, A0A7W2HGL2)
  allantoate + H2O = (S)-ureidoglycolate + urea [RHEA:11016]
